A KEGG organism pathway
Organism: Actinocatenispora thailandica (Prokaryotes > Bacteria > Actinomycetota > Actinocatenispora)
The steps and any description are KEGG's general ones. This genome's genes are matched to them by orthology.

Reaction sequence 1:
1) Acetyl-CoA + Oxaloacetate <=> Citrate. Citrate + CoA <=> Acetyl-CoA + H2O + Oxaloacetate (R00351, EC 2.3.3.1). Catalysed by citrate synthase: Athai_03600, Athai_05520, gltA2 (Athai_26180).
2) Citrate <=> cis-Aconitate. Citrate <=> cis-Aconitate + H2O (R01325, EC 4.2.1.3). Catalysed by aconitate hydratase: Athai_33740, Athai_48940.
3) cis-Aconitate <=> Isocitrate. Isocitrate <=> cis-Aconitate + H2O (R01900, EC 4.2.1.3). Catalysed by aconitate hydratase: Athai_33740, Athai_48940.
4) Isocitrate => Glyoxylate. Isocitrate <=> Succinate + Glyoxylate (R00479, EC 4.1.3.1). Catalysed by isocitrate/methylisocitrate lyase: Athai_27130.
5) Acetyl-CoA + Glyoxylate <=> (S)-Malate. (S)-Malate + CoA <=> Acetyl-CoA + H2O + Glyoxylate (R00472, EC 2.3.3.9). Catalysed by malate synthase: aceB (Athai_36740).
6) (S)-Malate <=> Oxaloacetate. (S)-Malate + NAD+ <=> Oxaloacetate + NADH + H+ (R00342, EC 1.1.1.37). Catalysed by malate dehydrogenase: mdh_2 (Athai_52080), mdh_1 (Athai_26300).

Reaction sequence 2:
1) Propanoyl-CoA => (S)-Methylmalonyl-CoA. ATP + Propanoyl-CoA + HCO3- <=> ADP + Orthophosphate + (S)-Methylmalonyl-CoA (R01859, EC 6.4.1.3). Catalysed by acetyl-CoA/propionyl-CoA/long-chain acyl-CoA carboxylase, biotin carboxylase, biotin carboxyl carrier protein: Athai_06620; propionyl-CoA/long-chain acyl-CoA carboxylase carboxyl transferase subunit: Athai_49990; acyl-CoA carboxylase epsilon subunit: Athai_50000.
2) (S)-Methylmalonyl-CoA => (R)-Methylmalonyl-CoA. (R)-Methylmalonyl-CoA <=> (S)-Methylmalonyl-CoA (R02765, EC 5.1.99.1). Catalysed by methylmalonyl-CoA/ethylmalonyl-CoA epimerase: mce (Athai_20740).
3) (R)-Methylmalonyl-CoA <=> Succinyl-CoA (R00833, EC 5.4.99.2). Catalysed by methylmalonyl-CoA mutase, N-terminal domain: Athai_06550.

Further reactions:
Acetyl-CoA => Acetoacetyl-CoA. 2 Acetyl-CoA <=> CoA + Acetoacetyl-CoA (R00238, EC 2.3.1.9). Catalysed by acetyl-CoA C-acetyltransferase: atoB (Athai_40820), Athai_05350, Athai_20750.
(2S)-Ethylmalonyl-CoA <=> (2R)-Ethylmalonyl-CoA (R09979, EC 5.1.99.1). Catalysed by methylmalonyl-CoA/ethylmalonyl-CoA epimerase: mce.
2-Phosphoglycolate => Glycolate. 2-Phosphoglycolate + H2O <=> Glycolate + Orthophosphate (R01334, EC 3.1.3.18). Catalysed by phosphoglycolate phosphatase: Athai_36850, Athai_50780.
Glycolate + Oxygen <=> Glyoxylate + Hydrogen peroxide (R00475, EC 1.1.3.15). Catalysed by glycolate dehydrogenase FAD-linked subunit: glcD_1 (Athai_36530), glcD_2 (Athai_57360); glycolate dehydrogenase FAD-binding subunit: glcE (Athai_57370); glycolate dehydrogenase iron-sulfur subunit: glcF_1 (Athai_36520), glcF_2 (Athai_57380).
Hydrogen peroxide => Oxygen. 2 Hydrogen peroxide <=> Oxygen + 2 H2O (R00009, EC 1.11.1.6). Catalysed by catalase: Athai_16320.
Glycine => L-Serine. 5,10-Methylenetetrahydrofolate + Glycine + H2O <=> Tetrahydrofolate + L-Serine (R00945, EC 2.1.2.1). Catalysed by glycine hydroxymethyltransferase: glyA_1 (Athai_07270), glyA_2 (Athai_26590).
Glycine => Ammonia. Glycine + Tetrahydrofolate + NAD+ <=> 5,10-Methylenetetrahydrofolate + Ammonia + CO2 + NADH + H+ (R01221, EC 1.4.1.27). Catalysed by glycine cleavage system P protein (glycine dehydrogenase): Athai_28380; dihydrolipoyl dehydrogenase: pdhD_2 (Athai_37460), pdhD_3 (Athai_57390); glycine cleavage system T protein (aminomethyltransferase): gcvT (Athai_37430); glycine cleavage system H protein: gcvH (Athai_28330).
Formate <=> CO2. Formate + NAD+ <=> H+ + CO2 + NADH (R00519, EC 1.17.1.9). Catalysed by formate dehydrogenase major subunit: Athai_16190; formate dehydrogenase iron-sulfur subunit: Athai_16170.
2-Oxoglutarate + Glyoxylate => 2-Hydroxy-3-oxoadipate. 2-Hydroxy-3-oxoadipate + CO2 <=> 2-Oxoglutarate + Glyoxylate (R00474, EC 2.2.1.5). Catalysed by multifunctional 2-oxoglutarate metabolism enzyme: kgd (Athai_06940).
Glycolate => Glyoxylate. Glycolate + Acceptor <=> Glyoxylate + Reduced acceptor (R00476, EC 1.1.99.14). Catalysed by glycolate dehydrogenase FAD-linked subunit: glcD_1, glcD_2; glycolate dehydrogenase FAD-binding subunit: glcE; glycolate dehydrogenase iron-sulfur subunit: glcF_1, glcF_2.
L-Glutamate => L-Glutamine. ATP + L-Glutamate + Ammonia <=> ADP + Orthophosphate + L-Glutamine (R00253, EC 6.3.1.2). Catalysed by glutamine synthetase: Athai_36620, glnA (Athai_37730), glnA4-1 (Athai_23410).
D-Glycerate => 2-Phospho-D-glycerate. D-Glycerate + ATP <=> 2-Phospho-D-glycerate + ADP (R08572, EC 2.7.1.165). Catalysed by glycerate 2-kinase: Athai_42240.
Acetate => Acetyl-CoA. ATP + Acetate + CoA <=> AMP + Diphosphate + Acetyl-CoA (R00235, EC 6.2.1.1). Catalysed by acetyl-CoA synthetase: acs_2 (Athai_36110), Athai_01960, Athai_09100.
4-Hydroxy-2-oxoglutarate <=> Pyruvate + Glyoxylate (R00470, EC 4.1.3.42). Catalysed by 2-dehydro-3-deoxyphosphogluconate aldolase / (4S)-4-hydroxy-2-oxoglutarate aldolase: Athai_59680.

Compounds on the reference map, across all species:
Oxygen; CO2; Ammonia; Pyruvate; Acetyl-CoA; L-Glutamate; 2-Oxoglutarate; Hydrogen peroxide; Acetate; Oxaloacetate; Glycine; Succinate; Glyoxylate; Formate; L-Glutamine; L-Serine; Succinyl-CoA; Propanoyl-CoA; Glycerone phosphate; Butanoyl-CoA; (S)-Malate; Citrate; Glycolate; Hydroxypyruvate; 3-Phospho-D-glycerate; Oxalate; D-Glycerate; Glycolaldehyde; Isocitrate; Oxalyl-CoA; Acetoacetyl-CoA; cis-Aconitate; meso-Tartaric acid; 2-Phospho-D-glycerate; (S)-Methylmalonyl-CoA; Formyl-CoA; Crotonoyl-CoA; Pentanoyl-CoA; (R,R)-Tartaric acid; Dihydroxyfumarate; 2-Phosphoglycolate; 4-Hydroxy-2-oxoglutarate; 2-Hydroxy-3-oxopropanoate; D-Ribulose 1,5-bisphosphate; (R)-Methylmalonyl-CoA; Ethylene glycol; Mesaconate; 3-Ethylmalate; 3-Oxalomalate; 3-Propylmalate; Formyl phosphate; 2-Hydroxy-3-oxoadipate; 2-Hydroxy-3-oxosuccinate; trans-2,3-Epoxysuccinate; (R)-3-Hydroxybutanoyl-CoA; L-threo-3-Methylaspartate; L-Malyl-CoA; L-erythro-3-Methylmalyl-CoA; 2-Methylfumaryl-CoA; N-Formylderivatives; (2S)-Ethylmalonyl-CoA; (2S)-Methylsuccinyl-CoA; (2R)-Ethylmalonyl-CoA; D-Ribulose 1-phosphate

This pathway is Glyoxylate and dicarboxylate metabolism - Actinocatenispora thailandica.
KEGG pathway atl00630
Class: Metabolism > Carbohydrate metabolism

Modules complete in this genome:
Glyoxylate cycle (M00012)
Glycine cleavage system (M00621)

Related pathways:
Glycolysis / Gluconeogenesis; Citrate cycle (TCA cycle); Pentose phosphate pathway; Ascorbate and aldarate metabolism; Fatty acid degradation; Purine metabolism; Alanine, aspartate and glutamate metabolism; Glycine, serine and threonine metabolism; Pyruvate metabolism; Carbon fixation by Calvin cycle; Vitamin B6 metabolism; Nitrogen metabolism
